Thiamine diphosphate biosynthesis in Monilinia fructigena

Class: Cofactor biosynthesis. Proteins placed by automatic annotation (unreviewed entries).

Sub-pathway: 4-methyl-5-(2-phosphoethyl)-thiazole from 5-(2-hydroxyethyl)-4-methylthiazole
Step 1 of 1: hydroxyethylthiazole kinase (EC 2.7.1.50). Genes: DID88_003734 (A0A395IU72)
  5-(2-hydroxyethyl)-4-methylthiazole + ATP = 4-methyl-5-(2-phosphooxyethyl)-thiazole + ADP + H(+) [RHEA:24212]

Sub-pathway: thiamine diphosphate from thiamine
Step 1 of 1: thiamine diphosphokinase (EC 2.7.6.2). Genes: DID88_010256 (A0A395ILM3)
  thiamine + ATP = thiamine diphosphate + AMP + H(+) [RHEA:11576]

Not placed at a step:
Member. Genes: DID88_000913 (A0A395IYL4)
  N(6)-(pyridoxal phosphate)-L-lysyl-[4-amino-5-hydroxymethyl-2-methylpyrimidine phosphate synthase] + L-histidyl-[4-amino-5-hydroxymethyl-2-methylpyrimidine phosphate synthase] + 2 Fe(3+) + 4 H2O = L-lysyl-[4-amino-5-hydroxymethyl-2-methylpyrimidine phosphate synthase] + (2S)-2-amino-5-hydroxy-4-oxopentanoyl-[4-amino-5-hydroxymethyl-2-methylpyrimidine phosphate synthase] + 4-amino-2-methyl-5-(phosphooxymethyl)pyrimidine + 3-oxopropanoate + 2 Fe(2+) + 2 H(+) [RHEA:65756]
